Methionine and cysteine metabolism in Campylobacter jejuni CJM1cam
Subsystem of AGORA2 Campylobacter jejuni CJM1cam, a genome-scale metabolic model of Campylobacter jejuni CJM1cam, version 2.01. It holds 11 reactions and 8 genes.

1. Methyltransferase (5MTHCYST), EC 2.1.1.-
   5 Methyltetrahydropteroyltri L glutamate + S-Adenosyl-L-homocysteine + H+ ⇌ S-Adenosyl-L-methionine + Tetrahydropteroyltri L glutamate  (cytosol)
   Genes: Campylobacter_jejuni_CJM1cam__.RAST.CDS.1154

2. cystathionine b-lyase (CYSTL), EC 4.4.1.8
   L-cystathionine + H2O → L-homocysteine + Ammonium + Pyruvate  (cytosol)
   Genes: Campylobacter_jejuni_CJM1cam__.RAST.CDS.1315

3. 5 methyltetrahydropteroyltriglutamate homocysteine S methyltransferase (MTHPTGHM), EC 2.1.1.14
   5 Methyltetrahydropteroyltri L glutamate + L-homocysteine → L-methionine + Tetrahydropteroyltri L glutamate  (cytosol)
   Genes: Campylobacter_jejuni_CJM1cam__.RAST.CDS.1154

4. Methionine Adenosyltransferase (METAT), EC 2.5.1.6
   ATP + H2O + L-methionine → S-Adenosyl-L-methionine + phosphate + Diphosphate  (cytosol)
   Genes: Campylobacter_jejuni_CJM1cam__.RAST.CDS.1046

5. L-methionine-S-oxide reductase, reversible (METSOXR1r), EC 1.8.4.13, 1.8.4.14
   L-Methionine Sulfoxide + Reduced thioredoxin ⇌ H2O + L-methionine + Oxidized thioredoxin  (cytosol)
   Genes: Campylobacter_jejuni_CJM1cam__.RAST.CDS.597

6. cysteine synthase (Thiosulfate) (CYSS3r), EC 2.5.1.47
   O-Acetyl-L-serine + Reduced thioredoxin + thiosulfate(2-) ⇌ Acetate + L-cysteine + H+ + Sulfite + Oxidized thioredoxin  (cytosol)
   Genes: Campylobacter_jejuni_CJM1cam__.RAST.CDS.857

7. Cysteine Desulfhydrase (CYSDS), EC 4.4.1.1
   L-cysteine + H2O → Hydrogen sulfide + Ammonium + Pyruvate  (cytosol)
   Genes: Campylobacter_jejuni_CJM1cam__.RAST.CDS.1315

8. cysteine synthase (CYSS), EC 2.5.1.47
   O-Acetyl-L-serine + Hydrogen sulfide → Acetate + L-cysteine + H+  (cytosol)
   Genes: Campylobacter_jejuni_CJM1cam__.RAST.CDS.857

9. S-ribosylhomocysteine cleavage enzyme (RHCCE), EC 4.4.1.21
   S-Ribosyl-L-homocysteine → 4,5-dihydroxy-2,3-pentanedione + L-homocysteine  (cytosol)
   Genes: Campylobacter_jejuni_CJM1cam__.RAST.CDS.1150

10. Serine acetyltransferase (EC 2.3.1.30) (SERATi)
   Acetyl-CoA + L-serine → O-Acetyl-L-serine + CoA  (cytosol)
   Genes: Campylobacter_jejuni_CJM1cam__.RAST.CDS.719

11. L-Serine Ammonia-Lyase Ec:4.3.1.17 (r0060)
   L-serine → Ammonium + Pyruvate  (cytosol)
   Genes: Campylobacter_jejuni_CJM1cam__.RAST.CDS.1528 and Campylobacter_jejuni_CJM1cam__.RAST.CDS.1528